Galactose metabolism in Micromonospora humi

Class: Carbohydrate metabolism. Proteins placed by automatic annotation (unreviewed entries).

Member: galactokinase (EC 2.7.1.6). Genes: galK (GA0070213_104311, A0A1C5I1F5)
  alpha-D-galactose + ATP = alpha-D-galactose 1-phosphate + ADP + H(+) [RHEA:13553]
Member: UDP-glucose--hexose-1-phosphate uridylyltransferase (EC 2.7.7.12). Genes: GA0070213_12442 (A0A1C5K8P6)
  alpha-D-galactose 1-phosphate + UDP-alpha-D-glucose = alpha-D-glucose 1-phosphate + UDP-alpha-D-galactose [RHEA:13989]
Member: UDP-glucose 4-epimerase (EC 5.1.3.2). Genes: GA0070213_104310 (A0A1C5I1E5), GA0070213_12268 (A0A1C5K7V6)
  UDP-alpha-D-glucose = UDP-alpha-D-galactose [RHEA:22168]
